A KEGG organism pathway
Organism: Stutzerimonas frequens (Prokaryotes > Bacteria > other Gammaproteobacteria > Stutzerimonas)
Genes are placed on KEGG's reference pathway by orthology. The organism may not use every step.
Only part of this genome's gene assignments is listed here.

[Reaction sequence 1]
Step 1: Pyruvate => (S)-2-Acetolactate. (S)-2-Acetolactate + CO2 <=> 2 Pyruvate (R00226, EC 2.2.1.6). Catalysed by acetolactate synthase I/II/III large subunit: DM292_02330; acetolactate synthase I/III small subunit: DM292_02335.
Step 2: (S)-2-Acetolactate <=> 3-Hydroxy-3-methyl-2-oxobutanoic acid (R05071, EC 1.1.1.86). Catalysed by ketol-acid reductoisomerase: DM292_02340.
Step 3: 3-Hydroxy-3-methyl-2-oxobutanoic acid <=> (R)-2,3-Dihydroxy-3-methylbutanoate. (R)-2,3-Dihydroxy-3-methylbutanoate + NADP+ <=> 3-Hydroxy-3-methyl-2-oxobutanoic acid + NADPH + H+ (R04440, EC 1.1.1.86). Catalysed by ketol-acid reductoisomerase: DM292_02340.
Alternative to steps 2-3: (S)-2-Acetolactate => (R)-2,3-Dihydroxy-3-methylbutanoate. (R)-2,3-Dihydroxy-3-methylbutanoate + NADP+ <=> (S)-2-Acetolactate + NADPH + H+ (R04439, EC 1.1.1.86). Catalysed by ketol-acid reductoisomerase: DM292_02340.
Step 4: (R)-2,3-Dihydroxy-3-methylbutanoate => 3-Methyl-2-oxobutanoic acid. (R)-2,3-Dihydroxy-3-methylbutanoate <=> 3-Methyl-2-oxobutanoic acid + H2O (R04441, EC 4.2.1.9). Catalysed by dihydroxy-acid dehydratase: DM292_20440.
Step 5: 3-Methyl-2-oxobutanoic acid => L-Valine. L-Valine + 2-Oxoglutarate <=> 3-Methyl-2-oxobutanoic acid + L-Glutamate (R01214, EC 2.6.1.42). Catalysed by branched-chain amino acid aminotransferase: DM292_00080.
Step 6: New starting compound: 2-Oxobutanoate => (S)-2-Aceto-2-hydroxybutanoate. Pyruvate + 2-Oxobutanoate <=> (S)-2-Aceto-2-hydroxybutanoate + CO2 (R08648, EC 2.2.1.6). Catalysed by acetolactate synthase I/II/III large subunit: DM292_02330; acetolactate synthase I/III small subunit: DM292_02335.
Step 7: (S)-2-Aceto-2-hydroxybutanoate <=> (R)-3-Hydroxy-3-methyl-2-oxopentanoate (R05069, EC 1.1.1.86). Catalysed by ketol-acid reductoisomerase: DM292_02340.
Step 8: (R)-3-Hydroxy-3-methyl-2-oxopentanoate <=> (R)-2,3-Dihydroxy-3-methylpentanoate. (R)-2,3-Dihydroxy-3-methylpentanoate + NADP+ <=> (R)-3-Hydroxy-3-methyl-2-oxopentanoate + NADPH + H+ (R05068, EC 1.1.1.86). Catalysed by ketol-acid reductoisomerase: DM292_02340.
Step 9: (R)-2,3-Dihydroxy-3-methylpentanoate => (S)-3-Methyl-2-oxopentanoic acid. (R)-2,3-Dihydroxy-3-methylpentanoate <=> (S)-3-Methyl-2-oxopentanoic acid + H2O (R05070, EC 4.2.1.9). Catalysed by dihydroxy-acid dehydratase: DM292_20440.
Step 10: (S)-3-Methyl-2-oxopentanoic acid => L-Isoleucine. L-Isoleucine + 2-Oxoglutarate <=> (S)-3-Methyl-2-oxopentanoic acid + L-Glutamate (R02199, EC 2.6.1.42). Catalysed by branched-chain amino acid aminotransferase: DM292_00080.

[Reaction sequence 2]
Step 1: 3-Methyl-2-oxobutanoic acid + Acetyl-CoA => alpha-Isopropylmalate. alpha-Isopropylmalate + CoA <=> Acetyl-CoA + 3-Methyl-2-oxobutanoic acid + H2O (R01213, EC 2.3.3.13). Catalysed by 2-isopropylmalate synthase: DM292_02430, leuA (DM292_03545).
Step 2: alpha-Isopropylmalate <=> (2R,3S)-3-Isopropylmalate. alpha-Isopropylmalate <=> 2-Isopropylmaleate + H2O (R03968, EC 4.2.1.33). Catalysed by 3-isopropylmalate/(R)-2-methylmalate dehydratase large subunit: leuC (DM292_10700); 3-isopropylmalate/(R)-2-methylmalate dehydratase small subunit: leuD (DM292_10695). Then: (2R,3S)-3-Isopropylmalate <=> 2-Isopropylmaleate + H2O (R04001, EC 4.2.1.33). Catalysed by 3-isopropylmalate/(R)-2-methylmalate dehydratase large subunit: leuC; 3-isopropylmalate/(R)-2-methylmalate dehydratase small subunit: leuD.
Step 3: (2R,3S)-3-Isopropylmalate => 4-Methyl-2-oxopentanoate. (2R,3S)-3-Isopropylmalate + NAD+ <=> (2S)-2-Isopropyl-3-oxosuccinate + NADH + H+ (R04426, EC 1.1.1.85). Catalysed by 3-isopropylmalate dehydrogenase: leuB (DM292_10690). Then: 4-Methyl-2-oxopentanoate + CO2 <=> (2S)-2-Isopropyl-3-oxosuccinate (R01652). Non-enzymatic.

[Reaction sequence 3 (genes listed for only part of it)]
Step 1: Pyruvate => (R)-2-Methylmalate. Reaction R07399.
Step 2: (R)-2-Methylmalate => 2-Methylmaleate. (R)-2-Methylmalate <=> 2-Methylmaleate + H2O (R03896, EC 4.2.1.35). Catalysed by 3-isopropylmalate/(R)-2-methylmalate dehydratase large subunit: leuC; 3-isopropylmalate/(R)-2-methylmalate dehydratase small subunit: leuD.
Step 3: 2-Methylmaleate => D-erythro-3-Methylmalate. 2-Methylmaleate + H2O <=> D-erythro-3-Methylmalate (R03898, EC 4.2.1.35). Catalysed by 3-isopropylmalate/(R)-2-methylmalate dehydratase large subunit: leuC; 3-isopropylmalate/(R)-2-methylmalate dehydratase small subunit: leuD.
Step 4: D-erythro-3-Methylmalate => 2-Oxobutanoate. 2-Oxobutanoate + CO2 + NADH + H+ <=> D-erythro-3-Methylmalate + NAD+ (R00994, EC 1.1.1.85). Catalysed by 3-isopropylmalate dehydrogenase: leuB.

[Further reactions]
L-Threonine => 2-Oxobutanoate. L-Threonine <=> 2-Oxobutanoate + Ammonia (R00996, EC 4.3.1.19). Catalysed by threonine dehydratase: ilvA (DM292_16665).
3-Methyl-2-oxobutanoic acid <=> L-Valine. L-Valine + Pyruvate <=> 3-Methyl-2-oxobutanoic acid + L-Alanine (R01215, EC 2.6.1.66). Catalysed by alanine-synthesizing transaminase: DM292_06060.
3-Methyl-2-oxobutanoic acid => L-Valine. L-Valine + H2O + NAD+ <=> 3-Methyl-2-oxobutanoic acid + Ammonia + NADH + H+ (R01434, EC 1.4.1.9). Catalysed by leucine dehydrogenase: DM292_14935.
(S)-3-Methyl-2-oxopentanoic acid => L-Isoleucine. L-Isoleucine + NAD+ + H2O <=> (S)-3-Methyl-2-oxopentanoic acid + Ammonia + NADH + H+ (R02196, EC 1.4.1.9). Catalysed by leucine dehydrogenase: DM292_14935.
L-Leucine <=> 4-Methyl-2-oxopentanoate. L-Leucine + H2O + NAD+ <=> 4-Methyl-2-oxopentanoate + Ammonia + NADH + H+ (R01088, EC 1.4.1.9). Catalysed by leucine dehydrogenase: DM292_14935.
L-Leucine <=> 4-Methyl-2-oxopentanoate. L-Leucine + 2-Oxoglutarate <=> 4-Methyl-2-oxopentanoate + L-Glutamate (R01090, EC 2.6.1.42). Catalysed by branched-chain amino acid aminotransferase: DM292_00080.

The pathway described above: Valine, leucine and isoleucine biosynthesis - Stutzerimonas frequens
KEGG pathway psed00290
Class: Metabolism > Amino acid metabolism

[Modules complete in this genome]
Valine/isoleucine biosynthesis, pyruvate => valine / 2-oxobutanoate => isoleucine (M00019)
Isoleucine biosynthesis, threonine => 2-oxobutanoate => isoleucine (M00570)
Leucine biosynthesis, 2-oxoisovalerate => 2-oxoisocaproate (M00432)
